Organism: Edaphosphingomonas haloaromaticamans. Proteins placed by automatic annotation (unreviewed entries).

Sub-pathway: pyridoxal 5'-phosphate from pyridoxine 5'-phosphate
Step 1 of 1: pyridoxal 5'-phosphate synthase (EC 1.4.3.5). Genes: pdxH (BHE75_01152, A0A1S1HAD3)
  pyridoxine 5'-phosphate + O2 = pyridoxal 5'-phosphate + H2O2 [RHEA:15149]
  pyridoxamine 5'-phosphate + O2 + H2O = pyridoxal 5'-phosphate + H2O2 + NH4(+) [RHEA:15817]

Pathway: pyridoxal 5'-phosphate salvage (cofactor metabolism) in Edaphosphingomonas haloaromaticamans.
